Organism: Phaeocystidibacter luteus. Proteins placed by automatic annotation (unreviewed entries).

Sub-pathway: pyridoxine 5'-phosphate from D-erythrose 4-phosphate
Step 3 of 5: phosphoserine transaminase (EC 2.6.1.52). Genes: serC (F8C67_13055, A0A6N6RFP3)
  4-(phosphooxy)-L-threonine + 2-oxoglutarate = (R)-3-hydroxy-2-oxo-4-phosphooxybutanoate + L-glutamate [RHEA:16573]
  O-phospho-L-serine + 2-oxoglutarate = 3-phosphooxypyruvate + L-glutamate [RHEA:14329]
Step 5 of 5: pyridoxine 5'-phosphate synthase (EC 2.6.99.2). Genes: pdxJ (F8C67_05555, A0A6N6RJ64)
  3-amino-2-oxopropyl phosphate + 1-deoxy-D-xylulose 5-phosphate = pyridoxine 5'-phosphate + phosphate + 2 H2O + H(+) [RHEA:15265]

Pathway: pyridoxine 5'-phosphate biosynthesis (cofactor biosynthesis) in Phaeocystidibacter luteus.
